Gut microbiome atlas model msp_1386: Glycerophospholipid metabolism
Organism: unclassified Ruminococcaceae (metagenomic species pangenome msp_1386)
4 reactions.
The model file names no subsystems; reactions are grouped by the subsystem or pathway that their identifiers have in BiGG, VMH, KEGG or MetaCyc, so a group may be only a fragment of its pathway.

1. sn-Glycero-3-phosphocholine glycerophosphohydrolase (rxn00758), EC 3.1.4.2, 3.1.4.46
   H2O + Glycerophosphocholine → Glycerol-3-phosphate + Choline  (cytosol)

2. sn-Glycero-3-phosphoethanolamine glycerophosphohydrolase (rxn01073), EC 3.1.4.2, 3.1.4.46
   H2O + Glycerophosphoethanolamine → Glycerol-3-phosphate + Aminoethanol  (cytosol)

3. CTP:phosphatidate cytidyltransferase (rxn06043), EC 2.7.7.41
   CTP + 1,2-diacyl-sn-glycerol 3-phosphate ⇌ PPi + CDP-diacylglycerol  (cytosol)

4. rxn06081, EC 2.7.8.-
   CDP-diacylglycerol + Phosphatidylglycerol → CMP + Cardiolipin  (cytosol)